Organism: Actinidia chinensis
Source: MapMan bin assignment (PLAZA 5.0)

Genes assigned to this bin (1):
- Actinidia12896

MapMan bin: Cytoskeleton organisation > microtubular network > microtubule Tubulin heterodimer formation > gamma-Tubulin Ring Complex (gamma-TuRC) > component GCP6
Identifier: 20.1.2.1.6
Parent bin: Cytoskeleton organisation > microtubular network > microtubule Tubulin heterodimer formation > gamma-Tubulin Ring Complex (gamma-TuRC)
